Ferrochelatase, mitochondrial (Ferrochelatase, Fech, UniProt D3ZBM3)

Organism: Rattus norvegicus
EC: 4.99.1.1

Reactions catalysed:
Protoporphyrin IX + Fe2+ => Heme + 2 Hydrogen

Function:
Catalyzes the ferrous insertion into protoporphyrin IX.